Clusters of the STRING functional association network
Organism: Pimelobacter simplex

Phosphorelay signal transduction system, and ANK repeat: AJR18053.1 (Hypothetical protein); AIY15589.1 (Putative quinone binding protein); AIY15590.2 (Membrane protein, putative); AJR17964.1 (Two-component system sensor kinase); AIY15591.1 (DNA-binding response regulator, LuxR family); AJR17978.1 (Putative two-component system sensor kinase); AIY15638.1 (Putative two-component system response regulator); AIY15650.1 (Putative two-component system response regulator); AJR17982.1 (Two-component system sensor kinase); narL (Two-component system, regulatory protein); AJR18052.1 (Two-component system sensor kinase); AIY15903.1 (Putative two-component sensor); AIY15904.1 (Regulatory protein, LuxR:Response regulator receiver); AIY15905.1 (Hypothetical protein); AIY19714.2 (Hypothetical protein); AJR18126.1 (Regulatory protein, LuxR:Response regulator receiver); AIY16221.1 (Putative two-component system sensor kinase); AJR18130.1 (Two-component system sensor kinase); AIY16235.1 (DNA-binding response regulator, LuxR family); AIY16307.2 (Putative two-component system sensor kinase); AJR18158.1 (Putative two-component system response regulator); AJR18295.1 (Regulatory protein, LuxR:Response regulator receiver); AIY16933.1 (Putative two-component sensor); AIY17077.2 (Sensor histidine kinase); AIY17078.1 (Regulatory protein, LuxR:Response regulator receiver); AIY17155.2 (Two component transcriptional regulator, LuxR family); AJR18348.1 (Sensor histidine kinase); AIY17929.2 (Two component sensor histidine kinase DevS); AIY19972.2 (Putative two-component system response regulator); AIY18015.1 (Hypothetical protein); AIY18038.2 (Putative two-component system response regulator); AIY18429.1 (Nitrate/nitrite response regulator protein); AIY18504.1 (Uncharacterized protein); AIY18508.1 (Putative two-component system response regulator); AJR18641.1 (Two component sensor kinase); AJR18642.1 (Hypothetical protein); AIY18714.2 (Two-component system response regulator); AIY20098.2 (Putative two-component system sensor kinase); AIY19013.1 (Putative two-component system response regulator); AIY19014.1 (Putative two-component system sensor kinase); AIY19057.1 (DNA-binding response regulator, LuxR family); AIY20152.2 (Putative two-component system sensor kinase); AIY19079.2 (Putative two-component system response regulator); ltrA_2 (Membrane protein); AIY19275.1 (Hypothetical protein); AIY19276.1 (Hypothetical protein); AJR18796.1 (Putative two-component system sensor kinase); AIY19277.1 (DNA-binding response regulator, LuxR family); AIY19317.1 (Two-component system, sensor protein); AIY19473.1 (Ankyrin); AIY19474.2 (Superoxide dismutase [Cu-Zn] precursor); AIY20213.1 (Two component system histidine kinase); AIY19475.1 (Two component transcriptional regulator, LuxR family); AIY19476.1 (Cytosine/adenosine deaminase)
Glycolysis, and Pentose phosphate pathway: AIY15929.2 (NADPH-dependent glyceraldehyde-3-phosphate dehydrogenase); AIY16495.1 (Fructose-1,6-bisphosphatase, GlpX type); eno (Enolase); AIY17162.1 (Putative sugar kinase); AIY17163.1 (Putative sugar kinase); pfkA1 (6-phosphofructokinase); AIY17235.2 (Pyruvate kinase); AIY17590.1 (Transketolase); talA (Transaldolase); pgi (Glucose-6-phosphate isomerase); tpiA (Triosephosphate isomerase); pgk (Phosphoglycerate kinase); gapA (NAD-dependent glyceraldehyde-3-phosphate dehydrogenase); zwf (Hypothetical protein); AIY18631.2 (Putative N-acetyl-glucosamine kinase 2, ROK family); gpmA (Phosphoglycerate mutase); fbaA (Fructose-bisphosphate aldolase class II); zwf-2 (Glucose-6-phosphate 1-dehydrogenase); edd (Phosphogluconate dehydratase); AIY19294.1 (4-hydroxy-2-oxoglutarate aldolase, 2-dehydro-3-deoxyphosphogluconate a)
Phosphorelay signal transduction system, and Low temperature requirement A: AJR18053.1 (Hypothetical protein); AIY15589.1 (Putative quinone binding protein); AIY15590.2 (Membrane protein, putative); AJR17964.1 (Two-component system sensor kinase); AIY15591.1 (DNA-binding response regulator, LuxR family); AJR17978.1 (Putative two-component system sensor kinase); AIY15638.1 (Putative two-component system response regulator); AIY15650.1 (Putative two-component system response regulator); AJR17982.1 (Two-component system sensor kinase); narL (Two-component system, regulatory protein); AJR18052.1 (Two-component system sensor kinase); AIY15903.1 (Putative two-component sensor); AIY15904.1 (Regulatory protein, LuxR:Response regulator receiver); AIY15905.1 (Hypothetical protein); AIY19714.2 (Hypothetical protein); AJR18126.1 (Regulatory protein, LuxR:Response regulator receiver); AIY16221.1 (Putative two-component system sensor kinase); AJR18130.1 (Two-component system sensor kinase); AIY16235.1 (DNA-binding response regulator, LuxR family); AIY16307.2 (Putative two-component system sensor kinase); AJR18158.1 (Putative two-component system response regulator); AJR18295.1 (Regulatory protein, LuxR:Response regulator receiver); AIY16933.1 (Putative two-component sensor); AIY17077.2 (Sensor histidine kinase); AIY17078.1 (Regulatory protein, LuxR:Response regulator receiver); AIY17155.2 (Two component transcriptional regulator, LuxR family); AJR18348.1 (Sensor histidine kinase); AIY17929.2 (Two component sensor histidine kinase DevS); AIY19972.2 (Putative two-component system response regulator); AIY18015.1 (Hypothetical protein); AIY18038.2 (Putative two-component system response regulator); AIY18429.1 (Nitrate/nitrite response regulator protein); AIY18504.1 (Uncharacterized protein); AIY18508.1 (Putative two-component system response regulator); AJR18641.1 (Two component sensor kinase); AJR18642.1 (Hypothetical protein); AIY18714.2 (Two-component system response regulator); AIY20098.2 (Putative two-component system sensor kinase); AIY19013.1 (Putative two-component system response regulator); AIY19014.1 (Putative two-component system sensor kinase); AIY19057.1 (DNA-binding response regulator, LuxR family); AIY20152.2 (Putative two-component system sensor kinase); AIY19079.2 (Putative two-component system response regulator); ltrA_2 (Membrane protein); AIY19275.1 (Hypothetical protein); AIY19276.1 (Hypothetical protein); AJR18796.1 (Putative two-component system sensor kinase); AIY19277.1 (DNA-binding response regulator, LuxR family); AIY19317.1 (Two-component system, sensor protein)
Phosphorelay signal transduction system, and Excalibur calcium-binding domain: AJR18053.1 (Hypothetical protein); AIY15589.1 (Putative quinone binding protein); AIY15590.2 (Membrane protein, putative); AJR17964.1 (Two-component system sensor kinase); AIY15591.1 (DNA-binding response regulator, LuxR family); AJR17978.1 (Putative two-component system sensor kinase); AIY15638.1 (Putative two-component system response regulator); AIY15650.1 (Putative two-component system response regulator); AJR17982.1 (Two-component system sensor kinase); narL (Two-component system, regulatory protein); AJR18052.1 (Two-component system sensor kinase); AIY15903.1 (Putative two-component sensor); AIY15904.1 (Regulatory protein, LuxR:Response regulator receiver); AIY15905.1 (Hypothetical protein); AIY19714.2 (Hypothetical protein); AJR18126.1 (Regulatory protein, LuxR:Response regulator receiver); AIY16221.1 (Putative two-component system sensor kinase); AJR18130.1 (Two-component system sensor kinase); AIY16235.1 (DNA-binding response regulator, LuxR family); AIY16307.2 (Putative two-component system sensor kinase); AJR18158.1 (Putative two-component system response regulator); AJR18295.1 (Regulatory protein, LuxR:Response regulator receiver); AIY16933.1 (Putative two-component sensor); AIY17077.2 (Sensor histidine kinase); AIY17078.1 (Regulatory protein, LuxR:Response regulator receiver); AIY17155.2 (Two component transcriptional regulator, LuxR family); AJR18348.1 (Sensor histidine kinase); AIY17929.2 (Two component sensor histidine kinase DevS); AIY19972.2 (Putative two-component system response regulator); AIY18015.1 (Hypothetical protein); AIY18038.2 (Putative two-component system response regulator); AIY18429.1 (Nitrate/nitrite response regulator protein); AIY18504.1 (Uncharacterized protein); AIY18508.1 (Putative two-component system response regulator); AJR18641.1 (Two component sensor kinase); AJR18642.1 (Hypothetical protein); AIY18714.2 (Two-component system response regulator); AIY20098.2 (Putative two-component system sensor kinase); AIY19013.1 (Putative two-component system response regulator); AIY19014.1 (Putative two-component system sensor kinase); AIY19057.1 (DNA-binding response regulator, LuxR family); AIY20152.2 (Putative two-component system sensor kinase); AIY19079.2 (Putative two-component system response regulator); AIY19317.1 (Two-component system, sensor protein)
Histidine kinase, and Helix_turn_helix, Lux Regulon: AJR18053.1 (Hypothetical protein); AJR17978.1 (Putative two-component system sensor kinase); AIY15638.1 (Putative two-component system response regulator); AIY15650.1 (Putative two-component system response regulator); AJR17982.1 (Two-component system sensor kinase); narL (Two-component system, regulatory protein); AJR18052.1 (Two-component system sensor kinase); AIY15903.1 (Putative two-component sensor); AIY15904.1 (Regulatory protein, LuxR:Response regulator receiver); AIY15905.1 (Hypothetical protein); AIY19714.2 (Hypothetical protein); AJR18126.1 (Regulatory protein, LuxR:Response regulator receiver); AIY16221.1 (Putative two-component system sensor kinase); AJR18130.1 (Two-component system sensor kinase); AIY16235.1 (DNA-binding response regulator, LuxR family); AIY16307.2 (Putative two-component system sensor kinase); AJR18158.1 (Putative two-component system response regulator); AJR18295.1 (Regulatory protein, LuxR:Response regulator receiver); AIY16933.1 (Putative two-component sensor); AIY17077.2 (Sensor histidine kinase); AIY17078.1 (Regulatory protein, LuxR:Response regulator receiver); AIY17155.2 (Two component transcriptional regulator, LuxR family); AJR18348.1 (Sensor histidine kinase); AIY17929.2 (Two component sensor histidine kinase DevS); AIY19972.2 (Putative two-component system response regulator); AIY18015.1 (Hypothetical protein); AIY18038.2 (Putative two-component system response regulator); AIY18429.1 (Nitrate/nitrite response regulator protein); AIY18714.2 (Two-component system response regulator); AIY20098.2 (Putative two-component system sensor kinase); AIY19013.1 (Putative two-component system response regulator); AIY19014.1 (Putative two-component system sensor kinase); AIY19057.1 (DNA-binding response regulator, LuxR family); AIY20152.2 (Putative two-component system sensor kinase); AIY19079.2 (Putative two-component system response regulator); AIY19317.1 (Two-component system, sensor protein)
Signal transduction histidine kinase, subgroup 3, dimerisation and phosphoacceptor domain, and Helix_turn_helix, Lux Regulon: AJR17978.1 (Putative two-component system sensor kinase); AIY15638.1 (Putative two-component system response regulator); AIY15650.1 (Putative two-component system response regulator); AJR17982.1 (Two-component system sensor kinase); narL (Two-component system, regulatory protein); AIY19714.2 (Hypothetical protein); AJR18126.1 (Regulatory protein, LuxR:Response regulator receiver); AIY16221.1 (Putative two-component system sensor kinase); AJR18130.1 (Two-component system sensor kinase); AIY16235.1 (DNA-binding response regulator, LuxR family); AIY16307.2 (Putative two-component system sensor kinase); AJR18158.1 (Putative two-component system response regulator); AJR18295.1 (Regulatory protein, LuxR:Response regulator receiver); AIY16933.1 (Putative two-component sensor); AIY17077.2 (Sensor histidine kinase); AIY17078.1 (Regulatory protein, LuxR:Response regulator receiver); AIY17155.2 (Two component transcriptional regulator, LuxR family); AJR18348.1 (Sensor histidine kinase); AIY17929.2 (Two component sensor histidine kinase DevS); AIY19972.2 (Putative two-component system response regulator); AIY18015.1 (Hypothetical protein); AIY18038.2 (Putative two-component system response regulator); AIY18429.1 (Nitrate/nitrite response regulator protein); AIY18714.2 (Two-component system response regulator); AIY20098.2 (Putative two-component system sensor kinase); AIY19013.1 (Putative two-component system response regulator); AIY19014.1 (Putative two-component system sensor kinase); AIY19057.1 (DNA-binding response regulator, LuxR family); AIY20152.2 (Putative two-component system sensor kinase); AIY19079.2 (Putative two-component system response regulator); AIY19317.1 (Two-component system, sensor protein)
Signal transduction histidine kinase, subgroup 3, dimerisation and phosphoacceptor domain, and Helix_turn_helix, Lux Regulon: AJR17978.1 (Putative two-component system sensor kinase); AIY15638.1 (Putative two-component system response regulator); AIY15650.1 (Putative two-component system response regulator); AJR17982.1 (Two-component system sensor kinase); AIY19714.2 (Hypothetical protein); AJR18126.1 (Regulatory protein, LuxR:Response regulator receiver); AIY16221.1 (Putative two-component system sensor kinase); AJR18130.1 (Two-component system sensor kinase); AIY16235.1 (DNA-binding response regulator, LuxR family); AIY16307.2 (Putative two-component system sensor kinase); AJR18158.1 (Putative two-component system response regulator); AJR18295.1 (Regulatory protein, LuxR:Response regulator receiver); AIY16933.1 (Putative two-component sensor); AIY17077.2 (Sensor histidine kinase); AIY17078.1 (Regulatory protein, LuxR:Response regulator receiver); AIY17155.2 (Two component transcriptional regulator, LuxR family); AJR18348.1 (Sensor histidine kinase); AIY17929.2 (Two component sensor histidine kinase DevS); AIY19972.2 (Putative two-component system response regulator); AIY18429.1 (Nitrate/nitrite response regulator protein); AIY18714.2 (Two-component system response regulator); AIY20098.2 (Putative two-component system sensor kinase); AIY19013.1 (Putative two-component system response regulator); AIY19014.1 (Putative two-component system sensor kinase); AIY19057.1 (DNA-binding response regulator, LuxR family); AIY20152.2 (Putative two-component system sensor kinase)
Signal transduction histidine kinase, subgroup 3, dimerisation and phosphoacceptor domain, and Helix_turn_helix, Lux Regulon: AJR17978.1 (Putative two-component system sensor kinase); AIY15638.1 (Putative two-component system response regulator); AIY15650.1 (Putative two-component system response regulator); AJR17982.1 (Two-component system sensor kinase); AJR18130.1 (Two-component system sensor kinase); AIY16235.1 (DNA-binding response regulator, LuxR family); AJR18295.1 (Regulatory protein, LuxR:Response regulator receiver); AIY16933.1 (Putative two-component sensor); AIY17077.2 (Sensor histidine kinase); AIY17078.1 (Regulatory protein, LuxR:Response regulator receiver); AIY17155.2 (Two component transcriptional regulator, LuxR family); AJR18348.1 (Sensor histidine kinase); AIY18429.1 (Nitrate/nitrite response regulator protein); AIY18714.2 (Two-component system response regulator); AIY20098.2 (Putative two-component system sensor kinase); AIY19013.1 (Putative two-component system response regulator); AIY19014.1 (Putative two-component system sensor kinase); AIY19057.1 (DNA-binding response regulator, LuxR family); AIY20152.2 (Putative two-component system sensor kinase)
Glycolysis, and Glyceraldehyde-3-phosphate dehydrogenase, type I: AIY15929.2 (NADPH-dependent glyceraldehyde-3-phosphate dehydrogenase); AIY16495.1 (Fructose-1,6-bisphosphatase, GlpX type); eno (Enolase); pfkA1 (6-phosphofructokinase); AIY17235.2 (Pyruvate kinase); AIY17590.1 (Transketolase); talA (Transaldolase); pgi (Glucose-6-phosphate isomerase); tpiA (Triosephosphate isomerase); pgk (Phosphoglycerate kinase); gapA (NAD-dependent glyceraldehyde-3-phosphate dehydrogenase); gpmA (Phosphoglycerate mutase); fbaA (Fructose-bisphosphate aldolase class II)
Signal transduction histidine kinase, subgroup 3, dimerisation and phosphoacceptor domain, and Helix_turn_helix, Lux Regulon: AJR17978.1 (Putative two-component system sensor kinase); AIY15638.1 (Putative two-component system response regulator); AJR18130.1 (Two-component system sensor kinase); AIY16235.1 (DNA-binding response regulator, LuxR family); AJR18295.1 (Regulatory protein, LuxR:Response regulator receiver); AIY16933.1 (Putative two-component sensor); AIY17077.2 (Sensor histidine kinase); AIY17078.1 (Regulatory protein, LuxR:Response regulator receiver); AIY17155.2 (Two component transcriptional regulator, LuxR family); AJR18348.1 (Sensor histidine kinase); AIY18714.2 (Two-component system response regulator); AIY20098.2 (Putative two-component system sensor kinase); AIY19013.1 (Putative two-component system response regulator); AIY19014.1 (Putative two-component system sensor kinase)
Mixed, incl. Putative sensor, and Signal transduction histidine kinase, subgroup 3, dimerisation and phosphoacceptor domain: AJR18130.1 (Two-component system sensor kinase); AIY16235.1 (DNA-binding response regulator, LuxR family); AIY17155.2 (Two component transcriptional regulator, LuxR family); AJR18348.1 (Sensor histidine kinase); AIY18714.2 (Two-component system response regulator); AIY20098.2 (Putative two-component system sensor kinase)
Mixed, incl. Putative sensor domain, and Bacterial transcriptional activator domain: AJR17978.1 (Putative two-component system sensor kinase); AIY15638.1 (Putative two-component system response regulator); AJR18295.1 (Regulatory protein, LuxR:Response regulator receiver); AIY16933.1 (Putative two-component sensor); AIY19013.1 (Putative two-component system response regulator); AIY19014.1 (Putative two-component system sensor kinase)
Glyceraldehyde-3-phosphate dehydrogenase, type I, and Glycolysis: AIY15929.2 (NADPH-dependent glyceraldehyde-3-phosphate dehydrogenase); tpiA (Triosephosphate isomerase); pgk (Phosphoglycerate kinase); gapA (NAD-dependent glyceraldehyde-3-phosphate dehydrogenase); fbaA (Fructose-bisphosphate aldolase class II)
Excalibur calcium-binding domain, and Peptidyl-histidine modification: AJR18053.1 (Hypothetical protein); AJR18052.1 (Two-component system sensor kinase); AIY15903.1 (Putative two-component sensor); AIY15904.1 (Regulatory protein, LuxR:Response regulator receiver); AIY15905.1 (Hypothetical protein)
Mixed, incl. Low temperature requirement A, and SnoaL-like domain: ltrA_2 (Membrane protein); AIY19275.1 (Hypothetical protein); AIY19276.1 (Hypothetical protein); AJR18796.1 (Putative two-component system sensor kinase); AIY19277.1 (DNA-binding response regulator, LuxR family)
Mixed, incl. ANK repeat, and Adenosine to inosine editing: AIY19473.1 (Ankyrin); AIY19474.2 (Superoxide dismutase [Cu-Zn] precursor); AIY20213.1 (Two component system histidine kinase); AIY19475.1 (Two component transcriptional regulator, LuxR family); AIY19476.1 (Cytosine/adenosine deaminase)
Mixed, incl. Carbon-oxygen lyase activity, acting on phosphates, and Signal transduction histidine kinase, subgroup 3, dimerisation and phosphoacceptor domain: AJR18751.1 (Hypothetical protein); AIY19083.1 (Hypothetical protein); AIY19084.1 (DNA-binding response regulator, LuxR family); AIY19085.1 (Putative two-component system sensor kinase); AIY19086.1 (Uncharacterized protein)
Mixed, incl. Peptidase family M48, and Negative regulation of RNA biosynthetic process: AIY18768.1 (Hypothetical protein); AJR18681.1 (Two-component system, sensor protein); AIY18769.1 (Transcriptional regulatory protein UhpA); AIY18770.1 (Transcriptional regulator, MecI family); AJR18682.1 (Peptidase M48, Ste24p precursor)
PspC domain, and Peptidase M15C: AIY16565.1 (PspC domain protein); AIY16566.1 (Two-component system sensor kinase); AIY16567.1 (Putative two-component system response regulator); AIY19772.2 (Hypothetical protein); AIY16568.1 (Putative integral membrane protein)
Mostly uncharacterized, incl. Mycolic acid cyclopropane synthase, and Cytidine deamination: AIY17651.1 (Glyoxalase/bleomycin resistance protein/dioxygenase); AIY17652.1 (Hypothetical protein); AJR18446.1 (Putative ABC transporter ATP-binding protein); AIY19944.2 (Integral membrane protein); AIY17653.1 (Sensor histidine kinase); AIY17654.1 (Putative two-component system response regulator); AIY18096.2 (Cyclopropane-fatty-acyl-phospholipid synthase); AIY18097.2 (FAD/FMN-containing dehydrogenase); desR (Putative two-component system response regulator); AIY18099.2 (Sensor histidine kinase); AIY18100.1 (Putative membrane protein); AIY18101.1 (Methionine ABC transporter ATP-binding protein); AIY18102.1 (Hypothetical protein); AIY18103.2 (Hypothetical protein); AIY18104.1 (Hypothetical protein)
Mixed, incl. Cytidine deamination, and Lactone catabolic process: desR (Putative two-component system response regulator); AIY18099.2 (Sensor histidine kinase); AIY18100.1 (Putative membrane protein); AIY18101.1 (Methionine ABC transporter ATP-binding protein); AIY18102.1 (Hypothetical protein); AIY18103.2 (Hypothetical protein); AIY18104.1 (Hypothetical protein)
Mixed, incl. ABC-2 type transporter, and Glyoxalase/fosfomycin resistance/dioxygenase domain: AIY17651.1 (Glyoxalase/bleomycin resistance protein/dioxygenase); AIY17652.1 (Hypothetical protein); AJR18446.1 (Putative ABC transporter ATP-binding protein); AIY19944.2 (Integral membrane protein); AIY17653.1 (Sensor histidine kinase); AIY17654.1 (Putative two-component system response regulator)
Pentose phosphate pathway: AIY16495.1 (Fructose-1,6-bisphosphatase, GlpX type); pfkA1 (6-phosphofructokinase); AIY17590.1 (Transketolase); talA (Transaldolase); pgi (Glucose-6-phosphate isomerase)
Mostly uncharacterized, incl. 3-5-exoribonuclease activity, and Inosine triphosphate pyrophosphatase-like: AIY16756.1 (Putative two-component system response regulator); AIY16757.1 (Putative two-component system sensor kinase); AJR18239.1 (Putative ABC transporter ATP-binding protein); AIY16758.1 (Hypothetical protein); AIY16759.1 (Putative secreted protein); rph (Ribonuclease PH); AIY16761.3 (Nucleoside 5-triphosphatase RdgB (dHAPTP, dITP, XTP-specific)); AIY17570.1 (Hypothetical protein); AIY17571.1 (Regulatory protein); AIY18357.1 (Putative ABC transporter ATP-binding protein); AIY18358.1 (Hypothetical protein)
Mixed, incl. ABC-type transporter activity, and Signal transduction histidine kinase, subgroup 3, dimerisation and phosphoacceptor domain: AIY16756.1 (Putative two-component system response regulator); AIY16757.1 (Putative two-component system sensor kinase); AJR18239.1 (Putative ABC transporter ATP-binding protein); AIY16758.1 (Hypothetical protein); AIY18357.1 (Putative ABC transporter ATP-binding protein); AIY18358.1 (Hypothetical protein)
Mixed, incl. dephospho-CoA kinase activity, and Acyltransferase family: AIY19530.1 (Hypothetical protein); AIY19531.1 (Hypothetical protein); AIY19532.1 (Beta-ketoadipate enol-lactone hydrolase); AIY19533.1 (Two-component system, regulatory protein); AIY19534.1 (Hypothetical protein); AIY19535.1 (Acyltransferase 3)
Mixed, incl. Two-component regulatory system, and Adenylate cyclase activity: AIY15756.1 (Pyridoxamine 5'-phosphate oxidase); AIY15757.2 (Hypothetical protein); AIY15758.1 (Osmosensitive K+ channel histidine kinase KdpD); mprA (Putative two-component system response regulator); AIY15760.1 (Protein of unknown function DUF1469); nhaA (Na+/H+ antiporter NhaA type); AIY15975.2 (Adenylate cyclase); AIY15994.1 (Transcriptional regulator); AJR18201.1 (Adenylate cyclase); AIY17363.2 (tRNA (guanosine(18)-2'-O)-methyltransferase); AIY17364.1 (Hypothetical protein); AIY17365.2 (Protein of unknown function DUF664); AIY19898.2 (Signal transduction response regulator); AIY17637.1 (Hypothetical protein); AIY17638.1 (Hypothetical protein); AIY17639.2 (Two component system response sensor kinase membrane associated PHOR); AIY17640.1 (Two component DNA binding transcriptional regulatory protein TCRA); cpdA (3',5'-cyclic-nucleotide phosphodiesterase); AIY18069.1 (Putative medium-chain acyl-CoA ligase (AlkK)); AIY18070.2 (Hypothetical protein); AJR18540.1 (Two-component sensor histidine kinase); AIY18071.1 (DNA-binding heavy metal response regulator); AIY18318.1 (Osmosensitive K+ channel histidine kinase KdpD); AIY18319.2 (Putative two-component system response regulator); AIY18373.1 (Large transcriptional regulator); lpqB (LpqB); AJR18622.1 (Sensor histidine kinase MtrB); AIY18432.1 (Two component sensory transduction transcriptional regulatory protein ); AJR18633.1 (Putative two-component system response regulator); cya (Adenylate cyclase); AIY18581.2 (Adenylate cyclase); AIY18780.1 (Putative two-component system sensor kinase); AIY18781.2 (Vancomycin response regulator VanR); AIY18782.2 (D-alanyl-D-alanine carboxypeptidase family); AIY18790.1 (Phosphate regulon sensor protein PhoR (SphS)); AIY18791.1 (Phosphate regulon transcriptional regulatory protein PhoB (SphR)); AJR18713.1 (Putative two-component system response regulator); AIY19025.1 (Hypothetical protein); AIY19026.1 (Sensor histidine kinase); AIY19027.1 (Osmosensitive K+ channel histidine kinase KdpD); kdpC (Potassium-transporting ATPase C chain); kdpB (Potassium-transporting ATPase B chain); kdpA (Potassium-transporting ATPase A chain); AIY20148.2 (LuxR-family transcriptional regulator); AIY19212.2 (Transcriptional regulatory protein); AJR18797.1 (Proline iminopeptidase); AIY19278.1 (Hypothetical protein); AJR18798.1 (Sensor histidine kinase); tcrA (DNA-binding heavy metal response regulator); AIY19280.1 (DedA protein); AIY19283.2 (Hypothetical protein); AJR18799.1 (Transcriptional regulator, GntR family); AIY19324.1 (Sensor histidine kinase); AIY19325.1 (Phosphate regulon transcriptional regulatory protein PhoB (SphR)); AIY19347.1 (cAMP-binding proteins - catabolite gene activator and regulatory subun); AIY19348.1 (Adenylate cyclase); AIY19392.1 (Regulatory protein, LuxR); AIY19538.1 (Sensor kinase, two-component system); AIY19539.1 (Putative two-component system response regulator)
